NAD(+) biosynthesis in Camarhynchus parvulus

Class: Cofactor biosynthesis. Proteins placed by automatic annotation (unreviewed entries).

Sub-pathway: nicotinamide D-ribonucleotide from 5-phospho-alpha-D-ribose 1-diphosphate and nicotinamide
Step 1 of 1: nicotinamide phosphoribosyltransferase (EC 2.4.2.12). Genes: NAMPT (A0A8C3NPC9)
  beta-nicotinamide D-ribonucleotide + diphosphate = 5-phospho-alpha-D-ribose 1-diphosphate + nicotinamide + H(+) [RHEA:16149]

Sub-pathway: nicotinate D-ribonucleotide from nicotinate
Step 1 of 1: nicotinate phosphoribosyltransferase (EC 6.3.4.21). Genes: ENSCPVG00000006427.2 (A0A8C3MP29)
  5-phospho-alpha-D-ribose 1-diphosphate + nicotinate + ATP + H2O = nicotinate beta-D-ribonucleotide + ADP + phosphate + diphosphate [RHEA:36163]

Sub-pathway: deamido-NAD(+) from nicotinate D-ribonucleotide
Step 1 of 1: nicotinate-nucleotide adenylyltransferase (EC 2.7.7.18); nicotinamide-nucleotide adenylyltransferase (EC 2.7.7.1). Genes: NMNAT2 (A0A8C3N5M7), NMNAT1 (A0A8C3N7I7)
  nicotinate beta-D-ribonucleotide + ATP + H(+) = deamido-NAD(+) + diphosphate [RHEA:22860]
  beta-nicotinamide D-ribonucleotide + ATP + H(+) = diphosphate + NAD(+) [RHEA:21360]

Sub-pathway: NAD(+) from deamido-NAD(+) (L-Gln route)
Step 1 of 1: NAD(+) synthase (glutamine-hydrolyzing) (EC 6.3.5.1). Genes: NADSYN1 (A0A8C3MEU6)
  deamido-NAD(+) + L-glutamine + ATP + H2O = L-glutamate + AMP + diphosphate + NAD(+) + H(+) [RHEA:24384]

Sub-pathway: quinolinate from L-kynurenine
Step 1 of 3: kynurenine 3-monooxygenase (EC 1.14.13.9). Genes: KMO (A0A8C3M501)
  L-kynurenine + NADPH + O2 + H(+) = 3-hydroxy-L-kynurenine + NADP(+) + H2O [RHEA:20545]
Step 2 of 3: kynureninase (EC 3.7.1.3). Genes: KYNU (A0A8C3MWW9)
  3-hydroxy-L-kynurenine + H2O = 3-hydroxyanthranilate + L-alanine + H(+) [RHEA:25143]
  L-kynurenine + H2O = anthranilate + L-alanine + H(+) [RHEA:16813]
Step 3 of 3: 3-hydroxyanthranilate 3,4-dioxygenase (EC 1.13.11.6). Genes: HAAO (A0A8C3MJR1)
  3-hydroxyanthranilate + O2 = (2Z,4Z)-2-amino-3-carboxymuconate 6-semialdehyde [RHEA:17953]

Not placed at a step:
Other members. Genes: ENSCPVG00000003173.2 (A0A8C3MF72)
